Pathway: Cornified envelope formation - Mucilaginibacter rubeus
KEGG pathway mrub04382
Organism: Mucilaginibacter rubeus (Prokaryotes > Bacteria > Bacteroidota > Mucilaginibacter)
The steps and any description are KEGG's general ones. This genome's genes are matched to them by orthology.
Class: Organismal Systems > Development and regeneration

## Genes
- DEO27_001250: glycosyl hydrolase [K01201; EC 3.2.1.45]
- DEO27_002455: beta-glycosidase [K01201; EC 3.2.1.45]
- DEO27_014925: glycosyl hydrolase [K01201; EC 3.2.1.45]
- DEO27_025360: glucosylceramidase [K01201; EC 3.2.1.45]
- DEO27_025370: glucan endo-1,6-beta-glucosidase [K01201; EC 3.2.1.45]
- DEO27_025555: glucosylceramidase [K01201; EC 3.2.1.45]
- hutH (DEO27_023300): histidine ammonia-lyase [K01745; EC 4.3.1.3]
